B cell receptor signaling pathway - Tupaia chinensis (Chinese tree shrew)
KEGG pathway tup04662
Organism: Tupaia chinensis (Chinese tree shrew) (Eukaryotes > Animals > Mammals > Scandentia)
Derived from the reference map by orthology, which does not show that the pathway is active here.
Class: Organismal Systems > Immune system

B cells are an important component of adaptive immunity. They produce and secrete millions of different antibody molecules, each of which recognizes a different (foreign) antigen. The B cell receptor (BCR) is an integral membrane protein complex that is composed of two immunoglobulin (Ig) heavy chains, two Ig light chains and two heterodimers of Ig-alpha and Ig-beta. After BCR ligation by antigen, three main protein tyrosine kinases (PTKs) -the SRC-family kinase LYN, SYK and the TEC-family kinase BTK- are activated. Phosphatidylinositol 3-kinase (PI3K) and phospholipase C-gamma 2 (PLC-gamma 2) are important downstream effectors of BCR signalling. This signalling ultimately results in the expression of immediate early genes that further activate the expression of other genes involved in B cell proliferation, differentiation and Ig production as well as other processes.

## Interactions and regulation (reference wiring, genes placed by orthology)
* Key: -> activation, -| inhibition, => induced expression, =| repressed expression, --- binding, -+- dissociation, ..> indirect effect, -/- lost interaction, ... state change.
* 102473679 [IGH]/102498935 [IGH]/106733485 [IGH] -> LYN
* LYN phosphorylates CD79A, CD79B, BTK, SYK and CD19
* LYN -> DAPP1 (phosphorylation)
* LYN -> BANK1
* SYK phosphorylates BLNK and PLCG2
* SYK -> PIK3AP1 (phosphorylation)
* BLNK --- BTK; GRB2
* BTK phosphorylates PLCG2
* PLCG2 --- BLNK
* PLCG2 is linked to RASGRP3 and PRKCB via Diacylglycerol
* PLCG2 -> D-myo-Inositol 1,4,5-trisphosphate
* PRKCB -> CARD11 (phosphorylation)
* RASGRP3 -> HRAS/KRAS/NRAS
* HRAS/KRAS/NRAS ..> FOS/JUN
* HRAS/KRAS/NRAS -> RAF1
* RAF1 -> MAP2K1/MAP2K2 (phosphorylation)
* MAP2K1/MAP2K2 -> MAPK3/MAPK1 (phosphorylation)
* MAPK3/MAPK1 -> FOS/JUN (phosphorylation)
* GRB2 --- SOS2/SOS1
* SOS2/SOS1 -> RASGRP3
* PIK3AP1 --- PIK3CA group (PIK3CA, PIK3CD, PIK3CB, PIK3R2, PIK3R3, PIK3R1, 106736453 [PIK3CA_B_D])
* PIK3CA group is linked to AKT2/AKT3/AKT1 via Phosphatidylinositol-3,4,5-trisphosphate
* AKT2/AKT3/AKT1 -| GSK3B (phosphorylation)
* AKT2/AKT3/AKT1 phosphorylates the complex of IKBKB + IKBKG + CHUK
* DAPP1 -> RAC1/RAC2/RAC3
* BANK1 --- PLCG2
* CD19 -> PIK3CA group; VAV2/VAV1/VAV3
* PTPN6 --- 102500528 [LILR]; CD22; CD72
* PTPN6 -| BTK; SYK (dephosphorylation)
* BLK --- BANK1
* BLK -> PLCG2 (phosphorylation)
* VAV2/VAV1/VAV3 --- BLNK
* VAV2/VAV1/VAV3 -> RAC1/RAC2/RAC3
* Calcium cation -> PPP3CB group (PPP3CB, PPP3CA, PPP3CC, PPP3R1, PPP3R2)
* PPP3CB group dephosphorylates NFATC2/NFATC1/NFATC3
* INPP5D/INPPL1 --- FCGR2B
* INPP5D/INPPL1 -| Phosphatidylinositol-3,4,5-trisphosphate (dephosphorylation)
* the complex of MALT1 + BCL10 + CARD11 -> IKBKG (ubiquitination)
* IKBKB phosphorylates NFKBIB/NFKBIA/NFKBIE
* NFKBIB/NFKBIA/NFKBIE -+- NFKB1/RELA

## Genes
* PIK3CA (102483329): phosphatidylinositol 4,5-bisphosphate 3-kinase catalytic subunit alpha isoform [K00922; EC 2.7.1.153]
* PIK3CD (102500530): phosphatidylinositol-4,5-bisphosphate 3-kinase catalytic subunit delta [K00922; EC 2.7.1.153]
* PIK3CB (102502163): phosphatidylinositol-4,5-bisphosphate 3-kinase catalytic subunit beta [K00922; EC 2.7.1.153]
* 106736453: phosphatidylinositol 4,5-bisphosphate 3-kinase catalytic subunit alpha isoform-like [K00922; EC 2.7.1.153]
* NFKB1 (102487413): nuclear factor kappa B subunit 1 [K02580]
* NFKBIB (102496652): NFKB inhibitor beta [K02581]
* PIK3R2 (102469401): phosphoinositide-3-kinase regulatory subunit 2 [K02649]
* PIK3R3 (102484444): phosphoinositide-3-kinase regulatory subunit 3 [K02649]
* PIK3R1 (102484500): phosphoinositide-3-kinase regulatory subunit 1 [K02649]
* HRAS (102493230): HRas proto-oncogene, GTPase [K02833]
* GSK3B (102476038): glycogen synthase kinase 3 beta [K03083; EC 2.7.11.26]
* INPP5D (102487042): inositol polyphosphate-5-phosphatase D [K03084; EC 3.1.3.86]
* SOS2 (102477222): SOS Ras/Rho guanine nucleotide exchange factor 2 [K03099]
* SOS1 (102494629): SOS Ras/Rac guanine nucleotide exchange factor 1 [K03099]
* CR2 (106736072): complement receptor type 2 [K04012]
* PPP3CB (102478627): protein phosphatase 3 catalytic subunit beta [K04348; EC 3.1.3.16]
* PPP3CA (102478870): protein phosphatase 3 catalytic subunit alpha [K04348; EC 3.1.3.16]
* PPP3CC (102480885): protein phosphatase 3 catalytic subunit gamma [K04348; EC 3.1.3.16]
* GRB2 (102493080): growth factor receptor bound protein 2 [K04364]
* RAF1 (102497488): Raf-1 proto-oncogene, serine/threonine kinase [K04366; EC 2.7.11.1]
* MAP2K1 (102476496): mitogen-activated protein kinase kinase 1 [K04368; EC 2.7.12.2]
* MAP2K2 (102483700): mitogen-activated protein kinase kinase 2 [K04369; EC 2.7.12.2]
* MAPK3 (102483057): mitogen-activated protein kinase 3 [K04371; EC 2.7.11.24]
* MAPK1 (102496453): mitogen-activated protein kinase 1 [K04371; EC 2.7.11.24]
* FOS (102491199): Fos proto-oncogene, AP-1 transcription factor subunit [K04379]
* RAC1 (102479102): ras-related C3 botulinum toxin substrate 1 (rho family, small GTP binding protein Rac1) [K04392]
* NFATC1 (102481120): nuclear factor of activated T-cells 1 [K04446]
* JUN (102496870): Jun proto-oncogene, AP-1 transcription factor subunit [K04448]
* AKT2 (102472172): AKT serine/threonine kinase 2 [K04456; EC 2.7.11.1]
* AKT3 (102474297): AKT serine/threonine kinase 3 [K04456; EC 2.7.11.1]
* AKT1 (102492771): AKT serine/threonine kinase 1 [K04456; EC 2.7.11.1]
* CHUK (102501308): conserved helix-loop-helix ubiquitous kinase [K04467; EC 2.7.11.10]
* NFKBIA (102494635): NFKB inhibitor alpha [K04734]
* RELA (102490451): RELA proto-oncogene, NF-kB subunit [K04735]
* PTPN6 (102488290): protein tyrosine phosphatase, non-receptor type 6 [K05697; EC 3.1.3.48]
* VAV2 (102467864): vav guanine nucleotide exchange factor 2 [K05730]
* VAV1 (102485614): vav guanine nucleotide exchange factor 1 [K05730]
* VAV3 (102488378): vav guanine nucleotide exchange factor 3 [K05730]
* LYN (102493585): LYN proto-oncogene, Src family tyrosine kinase [K05854; EC 2.7.10.2]
* SYK (102472653): spleen associated tyrosine kinase [K05855; EC 2.7.10.2]
* PLCG2 (102483786): phospholipase C gamma 2 [K05859; EC 3.1.4.11]
* NFKBIE (102502502): NFKB inhibitor epsilon [K05872]
* PPP3R1 (102474096): protein phosphatase 3 regulatory subunit B, alpha [K06268]
* PPP3R2 (102478386): protein phosphatase 3 regulatory subunit B, beta [K06268]
* CD19 (102500681): CD19 molecule [K06465]
* CD22 (102476925): CD22 molecule [K06467]
* CD72 (102473756): CD72 antigen [K06504]
* CD79A (102484115): CD79A antigen [K06506]
* CD79B (102472812): CD79B antigen [K06507]
* CD81 (102499655): CD81 molecule [K06508]
* 102500528: leukocyte immunoglobulin-like receptor subfamily A member 6 [K06512]
* 102473679: uncharacterized LOC102473679 [K06856]
* 102498935: uncharacterized LOC102498935 [K06856]
* 106733485: uncharacterized LOC106733485 [K06856]
* IKBKB (102467954): inhibitor of nuclear factor kappa B kinase subunit beta [K07209; EC 2.7.11.10]
* IKBKG (102476758): inhibitor of nuclear factor kappa B kinase subunit gamma [K07210]
* CARD11 (102500580): caspase recruitment domain-containing protein 11 [K07367]
* BCL10 (102490597): B-cell CLL/lymphoma 10 [K07368]
* MALT1 (102500890): MALT1 paracaspase [K07369; EC 3.4.22.-]
* BTK (102472301): Bruton tyrosine kinase [K07370; EC 2.7.10.2]
* BLNK (102478358): B-cell linker [K07371]
* KRAS (102500069): KRAS proto-oncogene, GTPase [K07827]
* NRAS (102496534): neuroblastoma RAS viral oncogene homolog [K07828]
* RAC2 (102495436): ras-related C3 botulinum toxin substrate 2 (rho family, small GTP binding protein Rac2) [K07860]
* RAC3 (102494727): ras-related C3 botulinum toxin substrate 3 (rho family, small GTP binding protein Rac3) [K07861]
* BLK (102480506): BLK proto-oncogene, Src family tyrosine kinase [K08890; EC 2.7.10.2]
* DAPP1 (102478750): dual adapter for phosphotyrosine and 3-phosphotyrosine and 3-phosphoinositide [K12229]
* PIK3AP1 (102481738): phosphoinositide-3-kinase adaptor protein 1 [K12230]
* RASGRP3 (102498774): RAS guanyl releasing protein 3 [K12362]
* FCGR2B (102500089): Fc fragment of IgG receptor IIb [K12560]
* INPPL1 (102485077): inositol polyphosphate phosphatase like 1 [K15909; EC 3.1.3.86]
* NFATC2 (102478659): nuclear factor of activated T-cells 2 [K17332]
* NFATC3 (102498127): nuclear factor of activated T-cells 3 [K17333]
* PRKCB (102469271): protein kinase C beta [K19662; EC 2.7.11.13]
* BANK1 (102487002): B-cell scaffold protein with ankyrin repeats [K26239]
